Prephenate biosynthesis in Penicillium subrubescens

Class: Metabolic intermediate biosynthesis. Proteins placed by automatic annotation (unreviewed entries).

Sub-pathway: prephenate from chorismate
Step 1 of 1: chorismate mutase (EC 5.4.99.5). Genes: PENSUB_4048 (A0A1Q5UE46)
  chorismate = prephenate [RHEA:13897]
